A KEGG organism pathway
Organism: Acidilutibacter cellobiosedens (Prokaryotes > Bacteria > other Bacillota > Acidilutibacter)
Projected from a reference pathway through KEGG orthologs, so not all of it need apply to this organism.

Reaction sequence 1 (genes listed for only part of it):
(1) Propanoyl-CoA => (S)-Methylmalonyl-CoA. Reaction R01859. No gene is listed for this step.
(2) (S)-Methylmalonyl-CoA => (R)-Methylmalonyl-CoA. (R)-Methylmalonyl-CoA <=> (S)-Methylmalonyl-CoA (R02765, EC 5.1.99.1). Catalysed by methylmalonyl-CoA/ethylmalonyl-CoA epimerase: mce (EQM13_14820).
(3) (R)-Methylmalonyl-CoA <=> Succinyl-CoA (R00833, EC 5.4.99.2). Catalysed by methylmalonyl-CoA mutase, N-terminal domain: EQM13_14835; methylmalonyl-CoA mutase, C-terminal domain: EQM13_14830.

Further reactions:
  Acetyl-CoA => Acetoacetyl-CoA. 2 Acetyl-CoA <=> CoA + Acetoacetyl-CoA (R00238, EC 2.3.1.9). Catalysed by acetyl-CoA C-acetyltransferase: EQM13_05480, EQM13_03240.
  (2S)-Ethylmalonyl-CoA <=> (2R)-Ethylmalonyl-CoA (R09979, EC 5.1.99.1). Catalysed by methylmalonyl-CoA/ethylmalonyl-CoA epimerase: mce.
  2-Phosphoglycolate => Glycolate. 2-Phosphoglycolate + H2O <=> Glycolate + Orthophosphate (R01334, EC 3.1.3.18). Catalysed by phosphoglycolate phosphatase: EQM13_06900.
  Hydrogen peroxide => Oxygen. 2 Hydrogen peroxide <=> Oxygen + 2 H2O (R00009, EC 1.11.1.6). Catalysed by catalase: EQM13_00745.
  Glycine => L-Serine. 5,10-Methylenetetrahydrofolate + Glycine + H2O <=> Tetrahydrofolate + L-Serine (R00945, EC 2.1.2.1). Catalysed by glycine hydroxymethyltransferase: EQM13_13245, EQM13_07960.
  Hydroxypyruvate => D-Glycerate. D-Glycerate + NAD+ <=> Hydroxypyruvate + NADH + H+ (R01388, EC 1.1.1.29). Catalysed by glycerate dehydrogenase: EQM13_03995.
  Glycine => Ammonia. Glycine + Tetrahydrofolate + NAD+ <=> 5,10-Methylenetetrahydrofolate + Ammonia + CO2 + NADH + H+ (R01221, EC 1.4.1.27). Catalysed by glycine cleavage system P protein (glycine dehydrogenase) subunit 1: EQM13_05115, EQM13_02500; glycine cleavage system P protein (glycine dehydrogenase) subunit 2: EQM13_05120, EQM13_02505; dihydrolipoyl dehydrogenase: lpdA (EQM13_01765), lpdA (EQM13_14650), lpdA (EQM13_02510); glycine cleavage system T protein (aminomethyltransferase): gcvT (EQM13_02490); glycine cleavage system H protein: gcvH (EQM13_02495).
  Citrate <=> cis-Aconitate. Citrate <=> cis-Aconitate + H2O (R01325, EC 4.2.1.3). Catalysed by aconitate hydratase: EQM13_05550.
  cis-Aconitate <=> Isocitrate. Isocitrate <=> cis-Aconitate + H2O (R01900, EC 4.2.1.3). Catalysed by aconitate hydratase: EQM13_05550.
  Formate <=> CO2. Formate + NAD+ <=> H+ + CO2 + NADH (R00519, EC 1.17.1.9). Catalysed by formate dehydrogenase major subunit: EQM13_12815.
  Glycolate <=> Glyoxylate. Glycolate + NAD+ <=> Glyoxylate + NADH + H+ (R00717, EC 1.1.1.29). Catalysed by glycerate dehydrogenase: EQM13_03995.
  L-Glutamate => L-Glutamine. ATP + L-Glutamate + Ammonia <=> ADP + Orthophosphate + L-Glutamine (R00253, EC 6.3.1.2). Catalysed by glutamine synthetase: glnA (EQM13_04485).
  Hydroxypyruvate <=> 2-Hydroxy-3-oxopropanoate (R01394, EC 5.3.1.22). Catalysed by hydroxypyruvate isomerase: EQM13_03605.
  D-Glycerate <=> 2-Hydroxy-3-oxopropanoate. D-Glycerate + NAD+ <=> 2-Hydroxy-3-oxopropanoate + NADH + H+ (R01745, EC 1.1.1.60). Catalysed by 2-hydroxy-3-oxopropionate reductase: EQM13_03610.
  D-Glycerate <=> 2-Hydroxy-3-oxopropanoate. D-Glycerate + NADP+ <=> 2-Hydroxy-3-oxopropanoate + NADPH + H+ (R01747, EC 1.1.1.60). Catalysed by 2-hydroxy-3-oxopropionate reductase: EQM13_03610.
  D-Glycerate => 2-Phospho-D-glycerate. D-Glycerate + ATP <=> 2-Phospho-D-glycerate + ADP (R08572, EC 2.7.1.165). Catalysed by glycerate 2-kinase: EQM13_02435.
  4-Hydroxy-2-oxoglutarate <=> Pyruvate + Glyoxylate (R00470, EC 4.1.3.42). Catalysed by 2-dehydro-3-deoxyphosphogluconate aldolase / (4S)-4-hydroxy-2-oxoglutarate aldolase: EQM13_06020, eda (EQM13_03575), EQM13_11950, eda (EQM13_06645), eda (EQM13_15135).
  N-Formylderivatives => Formate. L-Formylkynurenine + H2O <=> Formate + L-Kynurenine (R01959, EC 3.5.1.9). Catalysed by arylformamidase: EQM13_02350.

The pathway described above: Glyoxylate and dicarboxylate metabolism - Acidilutibacter cellobiosedens
KEGG pathway spoa00630
Class: Metabolism > Carbohydrate metabolism

Modules complete in this genome:
  Glycine cleavage system (M00621)
